# Pentose phosphate pathway - Psychrobacillus psychrodurans
KEGG pathway ppsn00030
Organism: Psychrobacillus psychrodurans (Prokaryotes > Bacteria > Bacilli > Psychrobacillus)
Projected from a reference pathway through KEGG orthologs, so not all of it need apply to this organism.
Class: Metabolism > Carbohydrate metabolism

The pentose phosphate pathway is a process of glucose turnover that produces NADPH as reducing equivalents and pentoses as essential parts of nucleotides. There are two different phases in the pathway. One is irreversible oxidative phase in which glucose-6P is converted to ribulose-5P by oxidative decarboxylation, and NADPH is generated. The other is reversible non-oxidative phase in which phosphorylated sugars are interconverted to generate xylulose-5P, ribulose-5P, and ribose-5P. Phosphoribosyl pyrophosphate (PRPP) formed from ribose-5P is an activated compound used in the biosynthesis of histidine and purine/pyrimidine nucleotides. This pathway map also shows the Entner-Doudoroff pathway where 6-P-gluconate is dehydrated and then cleaved into pyruvate and glyceraldehyde-3P.

Pentose phosphate pathway, non-oxidative phase, fructose-6P => ribose-5P (module M00007, complete in this genome)
Step 1: D-Fructose 6-phosphate + D-Glyceraldehyde 3-phosphate <=> D-Erythrose 4-phosphate + D-Xylulose 5-phosphate (R01067, EC 2.2.1.1). Catalysed by transketolase: ACQCPR_04240, ACQCPR_04245, tkt (ACQCPR_07485).
Step 2: D-Erythrose 4-phosphate + D-Fructose 6-phosphate <=> Sedoheptulose 7-phosphate + D-Glyceraldehyde 3-phosphate. Sedoheptulose 7-phosphate + D-Glyceraldehyde 3-phosphate <=> D-Erythrose 4-phosphate + D-Fructose 6-phosphate (R08575, EC 2.2.1.2). Catalysed by transaldolase: fsa (ACQCPR_03425).
Step 3: Sedoheptulose 7-phosphate + D-Glyceraldehyde 3-phosphate <=> D-Ribose 5-phosphate + D-Xylulose 5-phosphate (R01641, EC 2.2.1.1). Catalysed by transketolase: ACQCPR_04240, ACQCPR_04245, tkt.
Step 4: D-Xylulose 5-phosphate <=> D-Ribulose 5-phosphate. D-Ribulose 5-phosphate <=> D-Xylulose 5-phosphate (R01529, EC 5.1.3.1). Catalysed by ribulose-phosphate 3-epimerase: rpe (ACQCPR_06255).
Step 5: D-Ribulose 5-phosphate <=> D-Ribose 5-phosphate. D-Ribose 5-phosphate <=> D-Ribulose 5-phosphate (R01056, EC 5.3.1.6). Catalysed by ribose 5-phosphate isomerase B: rpiB (ACQCPR_03490).

Pentose phosphate pathway (Pentose phosphate cycle) (module M00004, partly present)
Step 1: beta-D-Glucose 6-phosphate => D-Glucono-1,5-lactone 6-phosphate. Reaction R02736 or R10907. No gene is listed for this step.
Step 2: D-Glucono-1,5-lactone 6-phosphate => 6-Phospho-D-gluconate. Reaction R02035. No gene is listed for this step.
Step 3: 6-Phospho-D-gluconate => D-Ribulose 5-phosphate. Reaction R01528 or R10221. No gene is listed for this step.
Step 4: D-Ribulose 5-phosphate <=> D-Xylulose 5-phosphate. Reaction R01529 (rpe), as in step 4 of module M00007.
Step 5: From the product of step 3: D-Ribulose 5-phosphate <=> D-Ribose 5-phosphate. Reaction R01056 (rpiB), as in step 5 of module M00007.
Step 6: D-Ribose 5-phosphate + D-Xylulose 5-phosphate <=> Sedoheptulose 7-phosphate + D-Glyceraldehyde 3-phosphate. Reaction R01641 (ACQCPR_04240, ACQCPR_04245, tkt), as in step 3 of module M00007.
Step 7: Sedoheptulose 7-phosphate + D-Glyceraldehyde 3-phosphate <=> D-Erythrose 4-phosphate + D-Fructose 6-phosphate. Reaction R08575 (fsa), as in step 2 of module M00007.
Step 8: D-Erythrose 4-phosphate + D-Xylulose 5-phosphate <=> D-Fructose 6-phosphate + D-Glyceraldehyde 3-phosphate. Reaction R01067 (ACQCPR_04240, ACQCPR_04245, tkt), as in step 1 of module M00007.
Step 9: D-Fructose 6-phosphate <=> alpha-D-Glucose 6-phosphate. alpha-D-Glucose 6-phosphate <=> D-Fructose 6-phosphate (R13199, EC 5.3.1.9). Catalysed by glucose-6-phosphate isomerase: ACQCPR_01535.
Step 10: alpha-D-Glucose 6-phosphate <=> beta-D-Glucose 6-phosphate (R02739, EC 5.3.1.9). Catalysed by glucose-6-phosphate isomerase: ACQCPR_01535.

Formaldehyde assimilation, ribulose monophosphate pathway (module M00345, partly present)
Step 1: D-Ribulose 5-phosphate + Formaldehyde <=> D-arabino-Hex-3-ulose 6-phosphate. Reaction R05338. No gene is listed for this step.
Step 2: D-arabino-Hex-3-ulose 6-phosphate <=> D-Fructose 6-phosphate. Reaction R05339. No gene is listed for this step.
Step 3: D-Fructose 6-phosphate => D-Fructose 1,6-bisphosphate. ATP + D-Fructose 6-phosphate <=> ADP + D-Fructose 1,6-bisphosphate (R00756, EC 2.7.1.11). Catalysed by 6-phosphofructokinase 1: pfkA (ACQCPR_12270).
Step 4: D-Fructose 1,6-bisphosphate <=> D-Glyceraldehyde 3-phosphate. D-Fructose 1,6-bisphosphate <=> Glycerone phosphate + D-Glyceraldehyde 3-phosphate (R01068, EC 4.1.2.13). Catalysed by fructose-bisphosphate aldolase, class II: ACQCPR_03420.

Further reactions
2-Dehydro-3-deoxy-6-phospho-D-gluconate <=> D-Glyceraldehyde 3-phosphate + Pyruvate (R05605, EC 4.1.2.14). Catalysed by 2-dehydro-3-deoxyphosphogluconate aldolase / (4S)-4-hydroxy-2-oxoglutarate aldolase: ACQCPR_04035.
D-Ribose 5-phosphate <=> 5-Phospho-alpha-D-ribose 1-diphosphate. ATP + D-Ribose 5-phosphate <=> AMP + 5-Phospho-alpha-D-ribose 1-diphosphate (R01049, EC 2.7.6.1). Catalysed by ribose-phosphate pyrophosphokinase: ACQCPR_00270.
2-Dehydro-3-deoxy-D-gluconate => 2-Dehydro-3-deoxy-6-phospho-D-gluconate. ATP + 2-Dehydro-3-deoxy-D-gluconate <=> ADP + 2-Dehydro-3-deoxy-6-phospho-D-gluconate (R01541, EC 2.7.1.45). Catalysed by 2-dehydro-3-deoxygluconokinase: ACQCPR_04030.
D-Fructose 1,6-bisphosphate => D-Fructose 6-phosphate. D-Fructose 1,6-bisphosphate + H2O <=> D-Fructose 6-phosphate + Orthophosphate (R00762, EC 3.1.3.11). Catalysed by fructose-1,6-bisphosphatase II: glpX (ACQCPR_03435).
alpha-D-Glucose 6-phosphate <=> beta-D-Fructose 6-phosphate (R02740, EC 5.3.1.9). Catalysed by glucose-6-phosphate isomerase: ACQCPR_01535.
D-Gluconic acid => 2-Keto-D-gluconic acid. D-Gluconic acid + FAD <=> 2-Keto-D-gluconic acid + FADH2 (R01741, EC 1.1.99.3). Catalysed by gluconate 2-dehydrogenase alpha chain: ACQCPR_01865, ACQCPR_18370; gluconate 2-dehydrogenase gamma chain: ACQCPR_01870, ACQCPR_18375.
alpha-D-Ribose 1-phosphate <=> D-Ribose 5-phosphate (R01057, EC 5.4.2.2, 5.4.2.7). Catalysed by phosphoglucomutase: ACQCPR_14985; phosphopentomutase: deoB (ACQCPR_07545).
2-Deoxy-D-ribose 1-phosphate <=> 2-Deoxy-D-ribose 5-phosphate (R02749, EC 5.4.2.7). Catalysed by phosphopentomutase: deoB.
2-Deoxy-D-ribose 5-phosphate <=> D-Glyceraldehyde 3-phosphate. 2-Deoxy-D-ribose 5-phosphate <=> D-Glyceraldehyde 3-phosphate + Acetaldehyde (R01066, EC 4.1.2.4). Catalysed by deoxyribose-phosphate aldolase: deoC (ACQCPR_11250).
D-Glucosaminate-6-phosphate => 2-Dehydro-3-deoxy-6-phospho-D-gluconate. D-Glucosaminate-6-phosphate <=> 2-Dehydro-3-deoxy-6-phospho-D-gluconate + Ammonia (R10408, EC 4.3.1.29). Catalysed by D-glucosaminate-6-phosphate ammonia-lyase: ACQCPR_15820.

Modules complete in this genome
PRPP biosynthesis, ribose-5P => PRPP (M00005)
Pentose phosphate pathway, non-oxidative phase, fructose-6P => ribose-5P (M00007)
